Disease: retinitis pigmentosa 76
Species: Mus musculus
Database: Rat Genome Database disease ontology annotations
Description: A retinitis pigmentosa that has material basis in homozygous or compound heterozygous mutation in the POMGNT1 gene on chromosome 1p34.
Identifier: DOID:0061103
Synonyms: RP76
Parent terms: is a autosomal recessive disease; is a retinitis pigmentosa
Evidence codes: ISO sequence orthology

Genes annotated directly (1):
- Pomgnt1 (protein O-linked mannose beta 1,2-N-acetylglucosaminyltransferase): ISO from OMIM; ISO from ClinVar PMID:25741868
